MapMan bin: Protein biosynthesis > ribosome biogenesis > rRNA biosynthesis > post-transcriptional rRNA modification
Species: Spirodela polyrhiza
Database: MapMan bin assignment (MapMan store resource 545)
Identifier: 17.1.1.2
Parent bin: Protein biosynthesis > ribosome biogenesis > rRNA biosynthesis
Child terms with annotated genes: Protein biosynthesis > ribosome biogenesis > rRNA biosynthesis > post-transcriptional rRNA modification > methylation (9); Protein biosynthesis > ribosome biogenesis > rRNA biosynthesis > post-transcriptional rRNA modification > pseudouridylation (4)

Protein biosynthesis > ribosome biogenesis > rRNA biosynthesis > post-transcriptional rRNA modification > methylation (9):
spipo1g0097100, spipo9g0023000, spipo3g0108900, spipo13g0021400, spipo17g0016300, spipo20g0034100, spipo22g0010900, spipo22g0021100, spipo12g0000300

Protein biosynthesis > ribosome biogenesis > rRNA biosynthesis > post-transcriptional rRNA modification > pseudouridylation (4):
spipo14g0058000, spipo1g0027100, spipo7g0068500, spipo11g0063400
